Phenylalanine, tyrosine and tryptophan biosynthesis - Solibacillus silvestris StLB046
KEGG pathway siv00400
Organism: Solibacillus silvestris StLB046 (Prokaryotes > Bacteria > Bacilli > Solibacillus)
The steps and any description are KEGG's general ones. This genome's genes are matched to them by orthology.
Class: Metabolism > Amino acid metabolism

Shikimate pathway, phosphoenolpyruvate + erythrose-4P => chorismate (module M00022, complete in this genome)
1. Phosphoenolpyruvate + D-Erythrose 4-phosphate => 2-Dehydro-3-deoxy-D-arabino-heptonate 7-phosphate. Phosphoenolpyruvate + D-Erythrose 4-phosphate + H2O <=> 2-Dehydro-3-deoxy-D-arabino-heptonate 7-phosphate + Orthophosphate (R01826, EC 2.5.1.54). Catalysed by 3-deoxy-7-phosphoheptulonate synthase / chorismate mutase: SSIL_1141.
2. 2-Dehydro-3-deoxy-D-arabino-heptonate 7-phosphate => 3-Dehydroquinate. 2-Dehydro-3-deoxy-D-arabino-heptonate 7-phosphate <=> 3-Dehydroquinate + Orthophosphate (R03083, EC 4.2.3.4). Catalysed by 3-dehydroquinate synthase: SSIL_2713.
3. 3-Dehydroquinate <=> 3-Dehydroshikimate. 3-Dehydroquinate <=> 3-Dehydroshikimate + H2O (R03084, EC 4.2.1.10). Catalysed by 3-dehydroquinate dehydratase II: SSIL_3209.
4. 3-Dehydroshikimate <=> Shikimate. Shikimate + NADP+ <=> 3-Dehydroshikimate + NADPH + H+ (R02413, EC 1.1.1.25). Catalysed by shikimate dehydrogenase: SSIL_1522.
5. Shikimate => Shikimate 3-phosphate. ATP + Shikimate <=> ADP + Shikimate 3-phosphate (R02412, EC 2.7.1.71). Catalysed by shikimate kinase: SSIL_1635.
6. Shikimate 3-phosphate <=> 5-O-(1-Carboxyvinyl)-3-phosphoshikimate. Phosphoenolpyruvate + Shikimate 3-phosphate <=> Orthophosphate + 5-O-(1-Carboxyvinyl)-3-phosphoshikimate (R03460, EC 2.5.1.19). Catalysed by 3-phosphoshikimate 1-carboxyvinyltransferase: SSIL_2709.
7. 5-O-(1-Carboxyvinyl)-3-phosphoshikimate => Chorismate. 5-O-(1-Carboxyvinyl)-3-phosphoshikimate <=> Chorismate + Orthophosphate (R01714, EC 4.2.3.5). Catalysed by chorismate synthase: SSIL_2714.

Tryptophan biosynthesis, chorismate => tryptophan (module M00023, complete in this genome)
1. Chorismate => Anthranilate. Chorismate + Ammonia <=> Anthranilate + Pyruvate + H2O (R00985, EC 4.1.3.27). Catalysed by anthranilate synthase component I: trpE (SSIL_1611), SSIL_3449; anthranilate synthase component II: SSIL_1612. Alternatively: Chorismate + L-Glutamine <=> Anthranilate + Pyruvate + L-Glutamate (R00986, EC 4.1.3.27). Catalysed by anthranilate synthase component I: trpE, SSIL_3449; anthranilate synthase component II: SSIL_1612.
2. Anthranilate <=> N-(5-Phospho-D-ribosyl)anthranilate. N-(5-Phospho-D-ribosyl)anthranilate + Diphosphate <=> Anthranilate + 5-Phospho-alpha-D-ribose 1-diphosphate (R01073, EC 2.4.2.18). Catalysed by anthranilate phosphoribosyltransferase: SSIL_3450.
3. N-(5-Phospho-D-ribosyl)anthranilate <=> 1-(2-Carboxyphenylamino)-1-deoxy-D-ribulose 5-phosphate (R03509, EC 5.3.1.24). Catalysed by phosphoribosylanthranilate isomerase: SSIL_3452.
4. 1-(2-Carboxyphenylamino)-1-deoxy-D-ribulose 5-phosphate <=> Indoleglycerol phosphate. 1-(2-Carboxyphenylamino)-1-deoxy-D-ribulose 5-phosphate <=> Indoleglycerol phosphate + CO2 + H2O (R03508, EC 4.1.1.48). Catalysed by indole-3-glycerol phosphate synthase: SSIL_3451.
5. Indoleglycerol phosphate <=> L-Tryptophan. L-Serine + Indoleglycerol phosphate <=> L-Tryptophan + D-Glyceraldehyde 3-phosphate + H2O (R02722, EC 4.2.1.20). Catalysed by tryptophan synthase alpha chain: SSIL_3454; tryptophan synthase beta chain: SSIL_3453.

Phenylalanine biosynthesis, chorismate => phenylpyruvate => phenylalanine (module M00024, partly present)
1. Chorismate <=> Prephenate (R01715, EC 5.4.99.5). Catalysed by chorismate mutase: SSIL_2712; chorismate mutase: pheB (SSIL_1470); 3-deoxy-7-phosphoheptulonate synthase / chorismate mutase: SSIL_1141.
2. Prephenate => Phenylpyruvate. Prephenate <=> Phenylpyruvate + H2O + CO2 (R01373, EC 4.2.1.51). Catalysed by prephenate dehydratase: SSIL_1471.
3. Phenylpyruvate <=> L-Phenylalanine. L-Phenylalanine + 2-Oxoglutarate <=> Phenylpyruvate + L-Glutamate (R00694, EC 2.6.1.1, 2.6.1.9). Catalysed by aspartate aminotransferase: SSIL_2687; histidinol-phosphate aminotransferase: SSIL_2711.

Tyrosine biosynthesis, chorismate => HPP => tyrosine (module M00025, partly present)
1. Chorismate <=> Prephenate. Reaction R01715 (SSIL_2712, pheB, SSIL_1141), as in step 1 of module M00024.
2. Prephenate <=> 3-(4-Hydroxyphenyl)pyruvate. Prephenate + NAD+ <=> 3-(4-Hydroxyphenyl)pyruvate + CO2 + NADH + H+ (R01728, EC 1.3.1.12). Catalysed by prephenate dehydrogenase: SSIL_2710.
3. 3-(4-Hydroxyphenyl)pyruvate <=> L-Tyrosine. L-Tyrosine + 2-Oxoglutarate <=> 3-(4-Hydroxyphenyl)pyruvate + L-Glutamate (R00734, EC 2.6.1.1, 2.6.1.9). Catalysed by aspartate aminotransferase: SSIL_2687; histidinol-phosphate aminotransferase: SSIL_2711.

Further reactions
  L-Arogenate => L-Phenylalanine. L-Arogenate <=> L-Phenylalanine + H2O + CO2 (R00691, EC 4.2.1.51). Catalysed by prephenate dehydratase: SSIL_1471.
  Indoleglycerol phosphate <=> Indole. Indoleglycerol phosphate <=> Indole + D-Glyceraldehyde 3-phosphate (R02340, EC 4.2.1.20). Catalysed by tryptophan synthase alpha chain: SSIL_3454; tryptophan synthase beta chain: SSIL_3453.
  Indole => L-Tryptophan. L-Serine + Indole <=> L-Tryptophan + H2O (R00674, EC 4.2.1.20). Catalysed by tryptophan synthase alpha chain: SSIL_3454; tryptophan synthase beta chain: SSIL_3453.

Modules complete in this genome
  Shikimate pathway, phosphoenolpyruvate + erythrose-4P => chorismate (M00022)
  Tryptophan biosynthesis, chorismate => tryptophan (M00023)
